2-oxoisovalerate decarboxylation to isobutanoyl-CoA

Organism: Oryza barthii
Source: ObarthiiCyc enzyme list, placed on PMN pathways by enzyme name (computationally predicted pathway/genome database)

Steps:
1. 3-methyl-2-oxobutanoate + a [BCAA dehydrogenase E2 protein] N6-lipoyl-L-lysine + H+ => an [apo BCAA dehydrogenase E2 protein] N6-S-[2-methylpropanoyl]dihydrolipoyl-L-lysine + CO2 (EC 1.2.4.4; 1.2.4.4-RXN)
   enzyme: 3-methyl-2-oxobutanoate dehydrogenase, encoded by OBART12G04930, OBART05G04180, OBART07G04450, OBART01G13840, OBART07G23740
   follows step 3
2. an [apo BCAA dehydrogenase E2 protein] N6-S-[2-methylpropanoyl]dihydrolipoyl-L-lysine + coenzyme A => isobutanoyl-CoA + an [apo BCAA dehydrogenase E2 protein] N6-dihydrolipoyl-L-lysine (EC 2.3.1.168; 2.3.1.168-RXN)
   enzyme: dihydrolipoyllysine-residue (2-methylpropanoyl)transferase, encoded by OBART01G13090
3. an [apo BCAA dehydrogenase E2 protein] N6-dihydrolipoyl-L-lysine + NAD+ <=> a [BCAA dehydrogenase E2 protein] N6-lipoyl-L-lysine + NADH + H+ (EC 1.8.1.4; RXN-7719)
   enzyme: dihydrolipoamide dehydrogenase, encoded by OBART05G04000, OBART05G04180, OBART01G13840, OBART01G14130

Genes (8): OBART12G04930, OBART05G04180, OBART07G04450, OBART01G13840, OBART07G23740, OBART01G13090, OBART05G04000, OBART01G14130

Identifier: PWY-5046
Synonyms: branched-chain α-keto acid dehydrogenase system; branched-chain α-keto acid dehydrogenase complex; branched-chain 2-oxo acid dehydrogenase complex; branched-chain 2-oxo acid dehydrogenase system
Pathway class: Respiration
Evidence in the reference record: computational

Summary (from the reference record of this pathway):
General information: Branched-chain α-keto acid dehydrogenase, also known as BCKDH, is a mitochondrial multienzyme complex that catalyzes the oxidative decarboxylation of branched-chain α-keto acids, which are the result of the deamination of branched-chain amino acids, such as L-leucine, L-isoleucine and L-valine (see superpathway of leucine, valine, and isoleucine biosynthesis). BCKDH is composed of three catalytic units: (i) a branched-chain α-keto acid decarboxylase, also refered to as E1 subunit (EC 1.2.4.4). This subunit is itself composed of two types of subunits: E1α and E1β; (ii) a dihydrolipoyl transacylase, E2 (EC 2.3.1.168), which was shown to form a 24-mer core with octagonal symmetry [PMID 10933498]; and (iii) a dihydrolipoyl dehydrogenase E3 (EC 1.8.1.4).
